A KEGG organism pathway
Organism: Acinetobacter wanghuae (Prokaryotes > Bacteria > other Gammaproteobacteria > Acinetobacter)
Genes are placed on KEGG's reference pathway by orthology. The organism may not use every step.

## Reactions
Selenate => Adenylyl selenate. ATP + Selenate <=> Diphosphate + Adenylyl selenate (R04929, EC 2.7.7.4). Catalysed by sulfate adenylyltransferase subunit 1: cysN (GFH30_03930); sulfate adenylyltransferase subunit 2: cysD (GFH30_03925).
L-Selenocystathionine => Selenohomocysteine. L-Selenocystathionine + H2O <=> Selenohomocysteine + Ammonia + Pyruvate (R04941, EC 4.4.1.13). Catalysed by cysteine-S-conjugate beta-lyase: GFH30_11325.
Selenohomocysteine => L-Selenomethionine. Selenohomocysteine + 5-Methyltetrahydropteroyltri-L-glutamate <=> L-Selenomethionine + Tetrahydropteroyltri-L-glutamate (R09365, EC 2.1.1.13, 2.1.1.14). Catalysed by 5-methyltetrahydrofolate--homocysteine methyltransferase: metH (GFH30_03665); 5-methyltetrahydropteroyltriglutamate--homocysteine methyltransferase: GFH30_08520.
L-Selenomethionine => Selenomethionyl-tRNA(Met). ATP + L-Selenomethionine + tRNA(Met) <=> AMP + Diphosphate + Selenomethionyl-tRNA(Met) (R04773, EC 6.1.1.10). Catalysed by methionyl-tRNA synthetase: metG (GFH30_09965).
Selenite => Hydrogen selenide. Hydrogen selenide + 3 NADP+ + 3 H2O <=> Selenite + 3 NADPH + 5 H+ (R03596, EC 1.8.1.9). Catalysed by thioredoxin reductase (NADPH): trxB (GFH30_03075).
Methylselenic acid => Methaneselenol. 2 NADPH + 2 H+ + Methylselenic acid <=> 2 NADP+ + 2 H2O + Methaneselenol (R09372, EC 1.8.1.9). Catalysed by thioredoxin reductase (NADPH): trxB.

This pathway is Selenocompound metabolism - Acinetobacter wanghuae.
KEGG pathway awg00450
Class: Metabolism > Metabolism of other amino acids
